One subsystem of Path2Models BMID000000140520, a genome-scale metabolic model of Medicago truncatula: 19 reactions and 32 genes.
The model assigns no subsystems; reactions are grouped by the KEGG pathway of their KEGG reaction, so a group may be only a fragment of its pathway. Arrows are two-way because the pipeline did not curate directions.

- H(+) + CoA + (3S)-3-hydroxy-3-methylglutaryl-CoA(5-) <-> acetoacetyl-CoA(4-) + H2O + acetyl-CoA(4-) in the intracellular. acetyl-CoA:acetoacetyl-CoA C-acetyltransferase (thioester-hydrolysing, carboxymethyl-forming) (EC 2.3.3.10, 4.1.3.5), encoded by MTR_5g011040 or MTR_6g089570.
- CoA + acetoacetyl-CoA(4-) <-> 2 acetyl-CoA(4-) in the intracellular. Acetyl-CoA:acetyl-CoA C-acetyltransferase (EC 2.3.1.16, 2.3.1.9), encoded by MTR_091s0012 or MTR_5g098310.
- H(+) + pyruvate + D-glyceraldehyde 3-phosphate <-> CO(2) + 1-deoxy-D-xylulose 5-phosphate(2-) in the intracellular. 1-Deoxy-D-xylulose-5-phosphate pyruvate-lyase (carboxylating) (EC 2.2.1.7), encoded by MTR_3g107740 or MTR_4g118640 or MTR_8g068300.
- H(+) + NADPH + 1-deoxy-D-xylulose 5-phosphate(2-) <-> 2-C-methyl-D-erythritol 4-phosphate(2-) + NADP(+) in the intracellular. 1-Deoxy-D-xylulose-5-phosphate isomeroreductase (EC 1.1.1.267), encoded by MTR_4g106870.
- 2 H(+) + (3S)-3-hydroxy-3-methylglutaryl-CoA(5-) + 2 NADPH <-> CoA + (R)-mevalonate + 2 NADP(+) in the intracellular. (R)-Mevalonate:NADP+ oxidoreductase (CoA acylating) (EC 1.1.1.34), encoded by MTR_5g026430 or MTR_5g026470 or MTR_5g087550 or MTR_5g091050 or MTR_8g072640.
- H(+) + (R)-5-phosphonatomevalonate(3-) + ADP <-> ATP + (R)-mevalonate in the intracellular. ATP:(R)-mevalonate 5-phosphotransferase (EC 2.7.1.36), encoded by MTR_7g113660.
- 2 H(+) + 2 NADH(2-) + (3S)-3-hydroxy-3-methylglutaryl-CoA(5-) <-> CoA + (R)-mevalonate + 2 NAD(+) in the intracellular. (R)-Mevalonate:NAD+ oxidoreductase (CoA-acetylating) (EC 1.1.1.88), encoded by MTR_5g026430 or MTR_5g026470 or MTR_5g087550 or MTR_5g091050 or MTR_8g072640.
- H(+) + Geranylgeranyl diphosphate + 3 NADPH <-> 3 NADP(+) + Phytyl diphosphate in the intracellular. geranylgeranyl reductase (EC 1.3.1.83), encoded by MTR_5g087700.
- H(+) + (2E,6E)-farnesal + NADPH <-> (2E,6E)-farnesol + NADP(+) in the intracellular. 2-trans,6-trans-farnesol:NADP+ 1-oxidoreductase (EC 1.1.1.216), encoded by MTR_3g101500.
- 4-CDP-2-C-methyl-D-erythritol 2-phosphate <-> 2-C-methyl-D-erythritol 2,4-cyclic diphosphate(2-) + CMP in the intracellular. 2-Phospho-4-(cytidine 5'-diphospho)-2-C-methyl-D-erythritol CMP-lyase (cyclizing) (EC 4.6.1.12), encoded by MTR_5g010010.
- H(+) + 2-C-methyl-D-erythritol 2,4-cyclic diphosphate(2-) + 2 reduced ferredoxin <-> 2 oxidized ferredoxin + H2O + 1-hydroxy-2-methyl-2-(E)-butenyl 4-diphosphate in the intracellular. (E)-4-hydroxy-3-methylbut-2-en-1-yl-diphosphate:oxidized ferredoxin oxidoreductase (hydrating) (EC 1.17.7.1), encoded by MTR_2g094160.
- Dimethylallyl diphosphate <-> Isopentenyl diphosphate in the intracellular. Isopentenyl-diphosphate delta3-delta2-isomerase (EC 5.3.3.2), encoded by MTR_7g080060.
- Dimethylallyl diphosphate + Isopentenyl diphosphate <-> Geranyl diphosphate + diphosphate(3-) in the intracellular. GPPSYN-RXN (EC 2.5.1.1, 2.5.1.10, 2.5.1.29), encoded by MTR_011s1001 or MTR_2g027300 or MTR_5g019460 or MTR_5g092910 or MTR_8g078070.
- Geranyl diphosphate + Isopentenyl diphosphate <-> diphosphate(3-) + Farnesyl diphosphate in the intracellular. Geranyl-diphosphate:isopentenyl-diphosphate geranyltrans-transferase (EC 2.5.1.1, 2.5.1.10, 2.5.1.29), encoded by MTR_011s1001 or MTR_2g027300 or MTR_5g019460 or MTR_5g092910 or MTR_8g078070.
- Farnesyl diphosphate + Isopentenyl diphosphate <-> diphosphate(3-) + Geranylgeranyl diphosphate in the intracellular. trans,trans-Farnesyl-diphosphate:isopentenyl-diphosphate farnesyltranstransferase (EC 2.5.1.29), encoded by MTR_011s1001 or MTR_5g019460 or MTR_5g092910 or MTR_8g078070.
- Farnesyl diphosphate + Isopentenyl diphosphate <-> diphosphate(3-) + Dehydrodolichol diphosphate in the intracellular. (2E,6E)-farnesyl-diphosphate:isopentenyl-diphosphate cistransferase (adding 10-55 isopentenyl units) (EC 2.5.1.87), encoded by MTR_1g095500 or MTR_5g007260 or MTR_5g007330 or MTR_5g070210 or MTR_8g073540.
- Farnesyl diphosphate + Protein-cysteine <-> diphosphate(3-) + S-Farnesyl protein in the intracellular. farnesyl-diphosphate:protein-cysteine farnesyltransferase (EC 2.5.1.58), encoded by MTR_2g098650.
- H2O + S-Farnesyl protein <-> a peptide + Protein C-terminal S-farnesyl-L-cysteine in the intracellular. CAAX protease (EC 3.4.22.-, 3.4.24.84), encoded by MTR_7g078760.
- (R)-Mevalonate-5-diphosphate + ADP <-> H(+) + ATP + (R)-5-phosphonatomevalonate(3-) in the intracellular. ATP:(R)-5-phosphomevalonate phosphotransferase (EC 2.7.4.2), encoded by MTR_3g091190.

Subsystem: Terpenoid backbone biosynthesis